7,8-dihydroneopterin triphosphate biosynthesis in Actinidia rufa

Class: Cofactor biosynthesis. Proteins placed by automatic annotation (unreviewed entries).

Other members. Genes: Acr_13g0008030 (A0A7J0FL14), Acr_15g0004900 (A0A7J0FT70), Acr_23g0017180 (A0A7J0GRC9), Acr_28g0008050 (A0A7J0HAF8)
